Urea cycle in Ruminococcus bromii ERR1022486
Subsystem of AGORA2 Ruminococcus bromii ERR1022486, a genome-scale metabolic model of Ruminococcus bromii ERR1022486, version 2.01. It holds 6 reactions and 4 genes.

1. N-acetylglutamate synthase (ACGS), EC 2.3.1.1
   Acetyl-CoA + L-glutamate -> N-acetyl-L-glutamate(2-) + CoA + H+  (cytosol)
   Genes: ERR1022486.contigs.RAST.CDS.1116

2. N-acetyl-g-glutamyl-phosphate reductase (AGPR), EC 1.2.1.38
   2-acetamido-5-oxopentanoate + NADP+ + phosphate <-> N-acetyl-L-gamma-glutamyl phosphate(3-) + H+ + NADPH  (cytosol)
   Genes: ERR1022486.contigs.RAST.CDS.1115

3. L-Glutamate 5-Semialdehyde Dehydratase (Spontaneous) (G5SADs)
   L-Glutamate 5-semialdehyde -> 1-Pyrroline-5-carboxylate + H2O + H+  (cytosol)

4. ornithine carbamoyltransferase (OCBT), EC 2.1.3.3
   Carbamoyl phosphate + Ornithine <-> L-citrulline + H+ + phosphate  (cytosol)
   Genes: ERR1022486.contigs.RAST.CDS.1120

5. Ornithine Decarboxylase (ORNDC), EC 4.1.1.17
   H+ + Ornithine -> CO2 + Putrescine  (cytosol)
   Genes: ERR1022486.contigs.RAST.CDS.2153

6. Spermidine Synthase (SPMS), EC 2.5.1.16
   S-Adenosylmethioninamine + Putrescine -> 5-Methylthioadenosine + H+ + Spermidine  (cytosol)